Organism: Woronichinia naegeliana WA131, genome GCA_025370055.1 (Cyanobacteriota); 8 of 12 orthologous groups of one pathway present.

- MoaA, GTP 3',8-cyclase MoaA (COG2896; EC 4.1.99.22): KA717_27825 (UXE59563.1, 329 aa)
  GTP + AH2 + S-adenosyl-L-methionine = (8S)-3',8-cyclo-7,8-dihydroguanosine 5'-triphosphate + 5'-deoxyadenosine + L-methionine + A + H(+)
- MoaC, Molybdenum cofactor biosynthesis enzyme MoaC (COG0315; EC 4.6.1.17): KA717_12505 (UXE63375.1, 167 aa)
  (8S)-3',8-cyclo-7,8-dihydroguanosine 5'-triphosphate = cyclic pyranopterin phosphate + diphosphate
- MoaE, Molybdopterin synthase catalytic subunit MoaE (COG0314; EC 2.8.1.12): KA717_10315 (UXE63025.1, 165 aa)
  2 [molybdopterin-synthase sulfur-carrier protein]-C-terminal-Gly-aminoethanethioate + cyclic pyranopterin phosphate + H2O = molybdopterin + 2 [molybdopterin-synthase sulfur-carrier protein]-C-terminal Gly-Gly + 2 H(+)
- MoaD, Molybdopterin synthase sulfur carrier subunit MoaD (COG1977; EC 2.8.1.12): KA717_01790 (UXE61715.1, 86 aa), KA717_37820 (UXE61098.1, 91 aa)
  2 [molybdopterin-synthase sulfur-carrier protein]-C-terminal-Gly-aminoethanethioate + cyclic pyranopterin phosphate + H2O = molybdopterin + 2 [molybdopterin-synthase sulfur-carrier protein]-C-terminal Gly-Gly + 2 H(+)
- MobA, Molybdopterin-guanine dinucleotide biosynthesis protein A (COG0746; EC 2.7.7.77): KA717_20825 (UXE58502.1, 204 aa)
  Mo-molybdopterin + GTP + H(+) = Mo-molybdopterin guanine dinucleotide + diphosphate
- ThiF, Molybdopterin biosynthesis adenylyltransferase (COG0476; EC 2.7.7.80): KA717_10465 (UXE63049.1, 390 aa)
  [molybdopterin-synthase sulfur-carrier protein]-C-terminal Gly-Gly + ATP + H(+) = [molybdopterin-synthase sulfur-carrier protein]-C-terminal Gly-Gly-AMP + diphosphate
- MoeA, Molybdopterin Mo-transferase (COG0303; EC 2.10.1.1): KA717_05800 (UXE62318.1, 417 aa)
  adenylyl-molybdopterin + molybdate = Mo-molybdopterin + AMP + H(+)
- MoaB, Molybdopterin adenylyltransferase MoaB/MogA (COG0521; EC 2.7.7.75): KA717_25980 (UXE59298.1, 167 aa)
  molybdopterin + ATP + H(+) = adenylyl-molybdopterin + diphosphate
Not found in this genome: ModA (COG0725), ModB (COG4149), ModC (COG4148), MobB (COG1763)

Pathway or system: Molybdopterin biosynthesis.
